One subsystem of AGORA2 Alloprevotella rava F0323, a genome-scale metabolic model of Alloprevotella rava F0323, version 2.01: 10 reactions and 8 genes.

- D-ribulose 5-phosphate(2-) => 3,4-dihydroxy-2-butanone 4-phosphate + Formate + proton in the cytosol. 3,4-Dihydroxy-2-butanone-4-phosphate synthase (EC 4.1.99.12), encoded by HMPREF9332_RS05475 and HMPREF9332_RS05475.
- 4-(1-D-Ribitylamino)-5-aminouracil + 3,4-dihydroxy-2-butanone 4-phosphate => 6,7-Dimethyl-8-(1-D-ribityl)lumazine + 2 Water + hydrogenphosphate in the cytosol. riboflavin synthase (EC 2.5.1.9), encoded by HMPREF9332_RS01490.
- 2 6,7-Dimethyl-8-(1-D-ribityl)lumazine => 4-(1-D-Ribitylamino)-5-aminouracil + Riboflavin in the cytosol. riboflavin synthase (EC 2.5.1.9), encoded by HMPREF9332_RS08960.
- ATP + Riboflavin => ADP + FMN + proton in the cytosol. Riboflavin Kinase (EC 2.7.1.26), encoded by HMPREF9332_RS06140 and HMPREF9332_RS06140.
- ATP + FMN + proton => Flavin adenine dinucleotide oxidized + Diphosphate in the cytosol. FMN Adenylyltransferase (EC 2.7.7.2), encoded by HMPREF9332_RS06140 and HMPREF9332_RS06140.
- GTP + 3 Water => 2,5-Diamino-6-hydroxy-4-(5-phosphoribosylamino)-pyrimidine + Formate + 2 proton + Diphosphate in the cytosol. GTP cyclohydrolase II (EC 3.5.4.25), encoded by HMPREF9332_RS05475.
- 2,5-Diamino-6-hydroxy-4-(5-phosphoribosylamino)-pyrimidine + Water + proton => 5-Amino-6-(5-phosphoribosylamino)uracil + Ammonium in the cytosol. diaminohydroxyphosphoribosylaminopyrimidine deaminase (EC 3.5.4.26), encoded by HMPREF9332_RS07695 and HMPREF9332_RS07695.
- 5-Amino-6-(5-phosphoribosylamino)uracil + proton + Nicotinamide adenine dinucleotide phosphate - reduced => 5-Amino-6-(5-phosphoribitylamino)uracil + Nicotinamide adenine dinucleotide phosphate in the cytosol. 5-amino-6-(5-phosphoribosylamino)uracil reductase (EC 1.1.1.193), encoded by HMPREF9332_RS07695.
- ATP + GTP => AMP + Guanosine 3-diphosphate 5-triphosphate + proton in the cytosol. GTP diphosphokinase (EC 2.7.6.5), encoded by HMPREF9332_RS01410 or HMPREF9332_RS08315.
- Water + NMN => hydrogenphosphate + N-Ribosylnicotinamide in the cytosol. 5-Nucleotidase (dTMP) (EC 3.1.3.35, 3.1.3.5, 3.1.3.89), encoded by HMPREF9332_RS04850.

Subsystem: Vitamin B2 metabolism